D-gluconate degradation in Metschnikowia bicuspidata var. bicuspidata NRRL YB-4993

Class: Carbohydrate acid metabolism. Proteins placed by automatic annotation (unreviewed entries).

Member: gluconokinase (EC 2.7.1.12). Genes: METBIDRAFT_30803 (A0A1A0HKL6)
  D-gluconate + ATP = 6-phospho-D-gluconate + ADP + H(+) [RHEA:19433]
